Galactose metabolism in Atractosteus spatula

Class: Carbohydrate metabolism. Proteins placed by automatic annotation (unreviewed entries).

Member: aldose 1-epimerase (EC 5.1.3.3). Genes: Galm (GTO95_0015716, A0A8J7NHB0)
  alpha-D-glucose = beta-D-glucose [RHEA:10264]
  alpha-D-galactose = beta-D-galactose [RHEA:28675]
Member: UDP-glucose--hexose-1-phosphate uridylyltransferase (EC 2.7.7.12). Genes: Galt (GTO95_0004798, A0A8J7TDI7)
  alpha-D-galactose 1-phosphate + UDP-alpha-D-glucose = alpha-D-glucose 1-phosphate + UDP-alpha-D-galactose [RHEA:13989]
Member: UDP-glucose 4-epimerase (EC 5.1.3.2); UDP-N-acetylglucosamine 4-epimerase (EC 5.1.3.7). Genes: Gale (GTO95_0016307, A0A8J7NXM6)
  UDP-alpha-D-glucose = UDP-alpha-D-galactose [RHEA:22168]
  UDP-N-acetyl-alpha-D-glucosamine = UDP-N-acetyl-alpha-D-galactosamine [RHEA:20517]
